Formation of xylulose-5-phosphate

Organism: Bos taurus
Source: Reactome R-BTA-5661270; GO: obsolete D-glucuronate catabolic process to D-xylulose 5-phosphate (GO:0019640)

Inferred computationally, by protein orthology, from the curated human pathway; names of forms and residue numbers follow that pathway's proteins.

Parent pathway: Carbohydrate metabolism

References, PMID: 18987987

Steps in order:

1. DCXR tetramer reduces L-xylulose to xylitol
Equation: L-xylulose + NADPH + H+ -> NADP+ + xylitol
Takes place in: cytosol
Catalysed by: DCXR tetramer [plasma membrane], L-xylulose reductase (NADPH) activity (EC 1.1.1.10)
Where:
  DCXR tetramer = complex of 4 Homologues of DCXR
  Homologues of DCXR = any of DCXR
References, PMID: 15103634, 11882650, 22042873, 4392213, 8722620
Next: step 2

2. xylitol + NAD+ => D-xylulose + NADH + H+
Equation: NAD + xylitol -> D-xylulose + H+ + NADH
Takes place in: cytosol
Catalysed by: SORD tetramer, D-xylulose reductase activity (EC 1.1.1.9)
Where:
  SORD tetramer = complex of 4 SORD:Zn2+
  SORD:Zn2+ = complex of SORD, Zn2+
References, PMID: 8487505, 2691249, 3365415, 12962626
Next: step 3

3. XYLB phosphorylates D-xylulose
Equation: ATP + D-xylulose -> ADP + XY5P
Takes place in: cytosol
Catalysed by: XYLB, D-xylulokinase activity (EC 2.7.1.17)
Where:
  XY5P = D-xylulose 5-phosphate(2-)
References, PMID: 23179721
Leads on, in another pathway, to: RPE dimers isomerize XY5P to RU5P (in Pentose phosphate pathway); TKT dimer transfers two-carbon ketol group onto E4P (in Pentose phosphate pathway); TKT dimer transfers two-carbon ketol group onto XY5P (in Pentose phosphate pathway)

4. AKR1A1 reduces D-glucuronate to L-gulonate
Equation: D-glucuronate + NADPH + H+ -> L-gulonate + NADP+
Takes place in: cytosol
Catalysed by: AKR1A1, L-glucuronate reductase activity (EC 1.1.1.19)
References, PMID: 7669785
Next: step 5

5. L-gulonate + NAD+ => 3-dehydro-L-gulonate + NADH + H+
Equation: L-gulonate + NAD -> 3-dehydro-L-gulonate + H+ + NADH
Takes place in: cytosol
Catalysed by: CRYL1 dimer, L-gulonate 3-dehydrogenase activity (EC 1.1.1.45)
Where:
  CRYL1 dimer = complex of 2 CRYL1
References, PMID: 15809331

Participating genes (5): AKR1A1, CRYL1, DCXR, SORD, XYLB